Organism: Eragrostis curvula
Source: MapMan bin assignment (PLAZA 5.0)

Small (8):
EJB05_19068 EJB05_19993 EJB05_24039 EJB05_25449 EJB05_36830 EJB05_45515 EJB05_52638 EJB05_57034

Protein (13):
EJB05_02314, EJB05_18966, EJB05_54906, EJB05_10744, EJB05_07293, EJB05_39622, EJB05_19503, EJB05_46630, EJB05_53344, EJB05_12856, EJB05_01338, EJB05_29436, EJB05_06580

RopGEF guanine nucleotide exchange factor activities (19):
EJB05_17458, EJB05_36531, EJB05_12616, EJB05_12615, EJB05_38416, EJB05_52737, EJB05_58110, EJB05_06803, EJB05_14550, EJB05_14577, EJB05_35800, EJB05_52915, EJB05_36530, EJB05_19657, EJB05_05272, EJB05_16907, EJB05_18440, EJB05_23473, EJB05_24351

Guanine nucleotide dissociation inhibitor (3):
EJB05_17992, EJB05_19785, EJB05_45015

Effector activities (30):
EJB05_03581, EJB05_12952, EJB05_32860, EJB05_54427, EJB05_41986, EJB05_11483, EJB05_19271, EJB05_05727, EJB05_34180, EJB05_51102, EJB05_15839, EJB05_53563, EJB05_34659, EJB05_06034, EJB05_16879, EJB05_17952, EJB05_07904, EJB05_24429, EJB05_36828, EJB05_15850, EJB05_39704, EJB05_16925, EJB05_56601, EJB05_09559, EJB05_00755,
EJB05_28005, EJB05_52130, EJB05_18662, EJB05_39733, EJB05_27989

Interactive protein kinase (7):
EJB05_08587, EJB05_42054, EJB05_26254, EJB05_41845, EJB05_39956, EJB05_08605, EJB05_26286

MapMan bin: Multi-process regulation > Rop-GTPase regulatory system
Identifier: 27.4
Parent bin: Multi-process regulation
Child terms with annotated genes: Multi-process regulation > Rop-GTPase regulatory system > small GTPase (ROP) (8); Multi-process regulation > Rop-GTPase regulatory system > ROP-activating protein (RopGAP) (13); Multi-process regulation > Rop-GTPase regulatory system > RopGEF guanine nucleotide exchange factor activities (19); Multi-process regulation > Rop-GTPase regulatory system > guanine nucleotide dissociation inhibitor (RopGDI) (3); Multi-process regulation > Rop-GTPase regulatory system > ROP GTPase effector activities (30); Multi-process regulation > Rop-GTPase regulatory system > GTPase interactive protein kinase (RBK/RRK) (7)
